RNA polymerase - Gordonia insulae
KEGG pathway gom03020
Organism: Gordonia insulae (Prokaryotes > Bacteria > Actinomycetota > Gordonia)
Projected from a reference pathway through KEGG orthologs, so not all of it need apply to this organism.
Class: Genetic Information Processing > Transcription

Genes
* rpoB (D7316_04808): DNA-directed RNA polymerase subunit beta [K03043; EC 2.7.7.6]
* rpoC (D7316_04809): DNA-directed RNA polymerase subunit beta' [K03046; EC 2.7.7.6]
* rpoA (D7316_05039): DNA-directed RNA polymerase subunit alpha [K03040; EC 2.7.7.6]
* rpoZ (D7316_00870): DNA-directed RNA polymerase subunit omega [K03060; EC 2.7.7.6]
